MapMan bin: RNA processing > organelle machinery > pre-mRNA splicing > mitochondrial RNA splicing > splicing factor (ABO5)
Species: Panicum hallii
Database: MapMan bin assignment (PLAZA 5.0)
Identifier: 16.11.4.2.3
Parent bin: RNA processing > organelle machinery > pre-mRNA splicing > mitochondrial RNA splicing

Genes assigned to this bin (1):
- Pahal.1G093500
